Pathway: Propanoate metabolism - Augochlora pura
KEGG pathway apur00640
Organism: Augochlora pura (Eukaryotes > Animals > Insects > Hymenoptera)
Genes are placed on KEGG's reference pathway by orthology. The organism may not use every step.
Only part of this genome's gene assignments is listed here.
Class: Metabolism > Carbohydrate metabolism

Reactions:
- Propanoyl-CoA <=> Propenoyl-CoA. Propanoyl-CoA + Oxygen <=> Propenoyl-CoA + Hydrogen peroxide (R12356, EC 1.3.3.6). Catalysed by acyl-CoA oxidase: 144467997.
- 3-Oxopropanoate => Acetyl-CoA. 3-Oxopropanoate + CoA + NAD+ <=> Acetyl-CoA + CO2 + NADH + H+ (R00705, EC 1.2.1.18, 1.2.1.27). Catalysed by malonate-semialdehyde dehydrogenase (acetylating) / methylmalonate-semialdehyde dehydrogenase: 144470006.
- 3-Oxopropanoate => Acetyl-CoA. 3-Oxopropanoate + CoA + NADP+ <=> Acetyl-CoA + CO2 + NADPH + H+ (R00706, EC 1.2.1.18). Catalysed by malonate-semialdehyde dehydrogenase (acetylating) / methylmalonate-semialdehyde dehydrogenase: 144470006.
- Propanoyl-CoA <=> Propionyladenylate. Propionyladenylate + CoA <=> AMP + Propanoyl-CoA (R00926, EC 6.2.1.1, 6.2.1.17). Catalysed by acetyl-CoA synthetase: Accoas (144473132); propionyl-CoA synthetase: 144474695.
- Propionyladenylate <=> Propanoate. ATP + Propanoate <=> Diphosphate + Propionyladenylate (R01354, EC 6.2.1.1, 6.2.1.17). Catalysed by acetyl-CoA synthetase: Accoas; propionyl-CoA synthetase: 144474695.
- Enzyme N6-(dihydrolipoyl)lysine => Enzyme N6-(lipoyl)lysine. Enzyme N6-(dihydrolipoyl)lysine + NAD+ <=> Enzyme N6-(lipoyl)lysine + NADH + H+ (R07618, EC 1.8.1.4). Catalysed by dihydrolipoyl dehydrogenase: 144476989.
- Acetyl-CoA => Malonyl-CoA. ATP + Acetyl-CoA + HCO3- <=> ADP + Orthophosphate + Malonyl-CoA (R00742, EC 6.4.1.2). Catalysed by acetyl-CoA carboxylase / biotin carboxylase 1: Acc (144477367).
- (S)-Methylmalonate semialdehyde => Propanoyl-CoA. (S)-Methylmalonate semialdehyde + CoA + NAD+ <=> Propanoyl-CoA + CO2 + NADH + H+ (R00935, EC 1.2.1.27). Catalysed by malonate-semialdehyde dehydrogenase (acetylating) / methylmalonate-semialdehyde dehydrogenase: 144470006.
- Succinate <=> Succinyl-CoA. GTP + Succinate + CoA <=> GDP + Orthophosphate + Succinyl-CoA (R00432, EC 6.2.1.4). Catalysed by succinyl-CoA synthetase alpha subunit: Scsalpha1 (144469930); succinyl-CoA synthetase beta subunit: 144473997.
- 2-Hydroxybutanoic acid <=> 2-Oxobutanoate. 2-Hydroxybutanoic acid + NAD+ <=> 2-Oxobutanoate + NADH + H+ (R01000, EC 1.1.1.27). Catalysed by L-lactate dehydrogenase: 144472631.
